A KEGG organism pathway
Organism: Candidatus Melainabacteria bacterium MEL.A1 (Prokaryotes > Bacteria > Melainabacteria > unclassified Melainabacteria)
Projected from a reference pathway through KEGG orthologs, so not all of it need apply to this organism.

[Reactions]
1-Acyl-sn-glycerol 3-phosphate => Phosphatidate. Phosphatidate + CoA <=> 1-Acyl-sn-glycerol 3-phosphate + Acyl-CoA (R02241, EC 2.3.1.51). Catalysed by 1-acyl-sn-glycerol-3-phosphate acyltransferase: BHV42_00175, BHV42_00180.
Acyl phosphate + sn-Glycerol 3-phosphate => 1-Acyl-sn-glycerol 3-phosphate. Acyl phosphate + sn-Glycerol 3-phosphate <=> 1-Acyl-sn-glycerol 3-phosphate + Orthophosphate (R12241, EC 2.3.1.275). Catalysed by acyl phosphate:glycerol-3-phosphate acyltransferase: BHV42_04245.
1,2-Diacyl-sn-glycerol => 3-D-Glucosyl-1,2-diacylglycerol. UDP-glucose + 1,2-Diacyl-sn-glycerol <=> UDP + 3-D-Glucosyl-1,2-diacylglycerol (R02689, EC 2.4.1.336). Catalysed by 1,2-diacylglycerol 3-beta-glucosyltransferase: BHV42_03375.
Acyl-[acyl-carrier protein] => Acyl phosphate. Acyl-[acyl-carrier protein] + Orthophosphate <=> Acyl phosphate + Acyl-carrier protein (R12240, EC 2.3.1.274). Catalysed by phosphate acyltransferase: BHV42_05205.

Name of this pathway: Glycerolipid metabolism - Candidatus Melainabacteria bacterium MEL.A1
KEGG pathway mbf00561
Class: Metabolism > Lipid metabolism
